Amino acid metabolism > biosynthesis > glutamate family > histidine > histidinol dehydrogenase
Triticum turgidum, MapMan bin assignment (PLAZA 5.0)

Identifier: 4.1.1.2.9
Parent bin: Amino acid metabolism > biosynthesis > glutamate family > histidine

Genes assigned to this bin (2):
- TRITD2Bv1G146710
- TRITD2Av1G178330
